AMP biosynthesis via de novo pathway in Xylophilus rhododendri

Class: Purine metabolism. Proteins placed by automatic annotation (unreviewed entries).

Sub-pathway: AMP from IMP
Step 1 of 2: adenylosuccinate synthase (EC 6.3.4.4). Genes: purA (GT347_24010, A0A857JCE9)
  IMP + L-aspartate + GTP = N(6)-(1,2-dicarboxyethyl)-AMP + GDP + phosphate + 2 H(+) [RHEA:15753]
Step 2 of 2: adenylosuccinate lyase (EC 4.3.2.2). Genes: purB (GT347_13995, A0A857J7G9)
  (2S)-2-[5-amino-1-(5-phospho-beta-D-ribosyl)imidazole-4-carboxamido]succinate = 5-amino-1-(5-phospho-beta-D-ribosyl)imidazole-4-carboxamide + fumarate [RHEA:23920]
  N(6)-(1,2-dicarboxyethyl)-AMP = fumarate + AMP [RHEA:16853]
